Ubiquinone biosynthesis in Desulfolutivibrio sulfodismutans

Class: Cofactor biosynthesis. Proteins placed by automatic annotation (unreviewed entries).

Member: demethylmenaquinone methyltransferase (EC 2.1.1.163). Genes: menG (G3N56_15145, A0A7K3NPG9)
  a 2-demethylmenaquinol + S-adenosyl-L-methionine = a menaquinol + S-adenosyl-L-homocysteine + H(+) [RHEA:42640]
